NAD(+) biosynthesis in Bifidobacterium ramosum

Class: Cofactor biosynthesis. Proteins placed by automatic annotation (unreviewed entries).

Sub-pathway: nicotinate D-ribonucleotide from nicotinate
Step 1 of 1: nicotinate phosphoribosyltransferase (EC 6.3.4.21). Genes: DSM100688_0732 (A0A6L4X2B5)
  5-phospho-alpha-D-ribose 1-diphosphate + nicotinate + ATP + H2O = nicotinate beta-D-ribonucleotide + ADP + phosphate + diphosphate [RHEA:36163]

Sub-pathway: deamido-NAD(+) from nicotinate D-ribonucleotide
Step 1 of 1: nicotinate-nucleotide adenylyltransferase (EC 2.7.7.18). Genes: nadD (DSM100688_0090, A0A6L4X2T7)
  nicotinate beta-D-ribonucleotide + ATP + H(+) = deamido-NAD(+) + diphosphate [RHEA:22860]

Sub-pathway: NAD(+) from deamido-NAD(+) (L-Gln route)
Step 1 of 1: NAD(+) synthase (glutamine-hydrolyzing) (EC 6.3.5.1). Genes: nadE (DSM100688_0305, A0A6L4X2K0)
  deamido-NAD(+) + L-glutamine + ATP + H2O = L-glutamate + AMP + diphosphate + NAD(+) + H(+) [RHEA:24384]
